A KEGG organism pathway
Organism: Serratia inhibens (Prokaryotes > Bacteria > Enterobacteria > Serratia)
Projected from a reference pathway through KEGG orthologs, so not all of it need apply to this organism.

Reaction sequence 1
(1) 3-Phospho-D-glycerate => 3-Phosphonooxypyruvate. 3-Phospho-D-glycerate + NAD+ <=> 3-Phosphonooxypyruvate + NADH + H+ (R01513, EC 1.1.1.95). Catalysed by D-3-phosphoglycerate dehydrogenase / 2-oxoglutarate reductase: yoaD (Q5A_013120), serA (Q5A_020830).
(2) 3-Phosphonooxypyruvate => O-Phospho-L-serine. O-Phospho-L-serine + 2-Oxoglutarate <=> 3-Phosphonooxypyruvate + L-Glutamate (R04173, EC 2.6.1.52). Catalysed by phosphoserine aminotransferase: serC (Q5A_008475).
(3) O-Phospho-L-serine => L-Serine. O-Phospho-L-serine + H2O <=> L-Serine + Orthophosphate (R00582, EC 3.1.3.3). Catalysed by phosphoserine phosphatase: serB_1 (Q5A_002845).

Reaction sequence 2 (genes listed for only part of it)
(1) Formaldehyde => Glycerone. Reaction R01440. No gene is listed for this step.
(2) Glycerone => Glycerone phosphate. Reaction R01011. No gene is listed for this step.
(3) Glycerone phosphate <=> D-Fructose 1,6-bisphosphate. D-Fructose 1,6-bisphosphate <=> Glycerone phosphate + D-Glyceraldehyde 3-phosphate (R01068, EC 4.1.2.13). Catalysed by fructose-bisphosphate aldolase, class II: fbaA_1 (Q5A_004705), fbaA_2 (Q5A_011585), fbaA_3 (Q5A_020925); fructose-bisphosphate aldolase, class I: fbaB (Q5A_018905).
(4) D-Fructose 1,6-bisphosphate => D-Fructose 6-phosphate. D-Fructose 1,6-bisphosphate + H2O <=> D-Fructose 6-phosphate + Orthophosphate (R00762, EC 3.1.3.11). Catalysed by fructose-1,6-bisphosphatase II: glpX (Q5A_024925); fructose-1,6-bisphosphatase I: fbp (Q5A_001875).

Further reactions
* Glycine => L-Serine. 5,10-Methylenetetrahydrofolate + Glycine + H2O <=> Tetrahydrofolate + L-Serine (R00945, EC 2.1.2.1). Catalysed by glycine hydroxymethyltransferase: glyA (Q5A_019220).
* 2-Phospho-D-glycerate <=> Phosphoenolpyruvate. 2-Phospho-D-glycerate <=> Phosphoenolpyruvate + H2O (R00658, EC 4.2.1.11). Catalysed by enolase 1/2/3: eno (Q5A_003510).
* Phosphoenolpyruvate => Oxaloacetate. Orthophosphate + Oxaloacetate <=> H2O + Phosphoenolpyruvate + CO2 (R00345, EC 4.1.1.31). Catalysed by phosphoenolpyruvate carboxylase: ppc (Q5A_024835).
* Oxaloacetate => (S)-Malate. (S)-Malate + NAD+ <=> Oxaloacetate + NADH + H+ (R00342, EC 1.1.1.37). Catalysed by malate dehydrogenase: mdh_1 (Q5A_001900).
* Acetate <=> Acetyl phosphate. ATP + Acetate <=> ADP + Acetyl phosphate (R00315, EC 2.7.2.1). Catalysed by acetate kinase: ackA (Q5A_017545).
* Acetyl phosphate <=> Acetyl-CoA. Acetyl-CoA + Orthophosphate <=> CoA + Acetyl phosphate (R00230, EC 2.3.1.8). Catalysed by phosphate acetyltransferase: pta (Q5A_017550).
* Acetate <=> Acetyl-CoA. ATP + Acetate + CoA <=> AMP + Diphosphate + Acetyl-CoA (R00235, EC 6.2.1.1). Catalysed by acetyl-CoA synthetase: acs (Q5A_001440).
* L-Tyrosine => Tyramine. L-Tyrosine <=> Tyramine + CO2 (R00736, EC 4.1.1.25). Catalysed by tyrosine decarboxylase / aspartate 1-decarboxylase: ddc_3 (Q5A_021830).
* (2R)-O-Phospho-3-sulfolactate => (2R)-3-Sulfolactate. (2R)-O-Phospho-3-sulfolactate + H2O <=> (2R)-3-Sulfolactate + Orthophosphate (R05789, EC 3.1.3.71). Catalysed by 2-phosphosulfolactate phosphatase: comB (Q5A_011995).
* (2R)-3-Sulfolactate => 3-Sulfopyruvate. (2R)-3-Sulfolactate + NAD+ <=> 3-Sulfopyruvate + NADH + H+ (R07136, EC 1.1.1.37). Catalysed by malate dehydrogenase: mdh_1.
* D-Fructose 6-phosphate => D-Fructose 1,6-bisphosphate. ATP + D-Fructose 6-phosphate <=> ADP + D-Fructose 1,6-bisphosphate (R00756, EC 2.7.1.11). Catalysed by 6-phosphofructokinase 1: pfkA_1 (Q5A_011600), pfkA_2 (Q5A_024970).
* L-Serine => 5,10-Methylenetetrahydromethanopterin. L-Serine + 5,6,7,8-Tetrahydromethanopterin <=> 5,10-Methylenetetrahydromethanopterin + Glycine + H2O (R09099, EC 2.1.2.1). Catalysed by glycine hydroxymethyltransferase: glyA.
* 2-Phospho-D-glycerate <=> 3-Phospho-D-glycerate (R01518, EC 5.4.2.11, 5.4.2.12). Catalysed by 2,3-bisphosphoglycerate-dependent phosphoglycerate mutase: gpmA (Q5A_006500); 2,3-bisphosphoglycerate-independent phosphoglycerate mutase: gpmI (Q5A_025035); 2,3-bisphosphoglycerate-dependent phosphoglycerate mutase: pspA_1 (Q5A_002905).
* Formate => CO2. Formate + NAD+ <=> H+ + CO2 + NADH (R00519, EC 1.17.1.9). Catalysed by formate dehydrogenase major subunit: fdoG_1 (Q5A_000205), fdoG_2 (Q5A_000210); formate dehydrogenase iron-sulfur subunit: fdoH (Q5A_000215); formate dehydrogenase subunit gamma: fdoI (Q5A_000220).
* CO2 => Formate. CO2 + Hydrogen <=> Formate (R12754, EC 1.17.98.5). Catalysed by formate dehydrogenase (hydrogenase) / hydrogen-dependent carbon dioxide reductase: fdhF (Q5A_021925).
* Pyruvate => Phosphoenolpyruvate. ATP + Pyruvate + H2O <=> AMP + Phosphoenolpyruvate + Orthophosphate (R00199, EC 2.7.9.2). Catalysed by pyruvate, water dikinase: ppsA_2 (Q5A_011080).
* S-(Hydroxymethyl)glutathione => S-Formylglutathione. S-(Hydroxymethyl)glutathione + NAD+ <=> S-Formylglutathione + NADH + H+ (R06983, EC 1.1.1.284). Catalysed by S-(hydroxymethyl)glutathione dehydrogenase / alcohol dehydrogenase: frmA (Q5A_007725).
* S-Formylglutathione => Formate. S-Formylglutathione + H2O <=> Formate + Glutathione (R00527, EC 3.1.2.12). Catalysed by S-formylglutathione hydrolase: yeiG (Q5A_007720).
* Trimethylamine N-oxide => Trimethylamine. Trimethylamine + 2 Ferricytochrome c + H2O <=> Trimethylamine N-oxide + 2 Ferrocytochrome c + 2 H+ (R02560, EC 1.7.2.3). Catalysed by trimethylamine-N-oxide reductase (cytochrome c): dmsA (Q5A_017090).

Other genes on the map
* torY (Q5A_017085): trimethylamine-N-oxide reductase (cytochrome c), cytochrome c-type subunit TorC [K03532]

This pathway is Methane metabolism - Serratia inhibens.
KEGG pathway sply00680
Class: Metabolism > Energy metabolism

Modules complete in this genome
* Serine biosynthesis, glycerate-3P => serine (M00020)
